Organism: Homo sapiens

Components:
- MAP3K14 (Mitogen-activated protein kinase kinase kinase 14, UniProt Q99558)
- IKBKG (NF-kappa-B essential modulator, UniProt Q9Y6K9)

hu.MAP: huMAP3_02424.1
Evidence: machine learning method evidence used in automatic assertion (ECO:0008004)

Complex: Predicted complex IKBKG-MAP3K14
Complex Portal accession: CPX-21268